# Araip.NCA4A targets

Organism: Arachis ipaensis
Source: PlantRegMap
Method: promoter motif matches that lie in conserved elements or pass the FunTFBS conservation filter

Targets with a functional binding site (FunTFBS) (17):
Araip.S9EMR, Araip.Y9YMZ, Araip.YC2CD, Araip.IN4XF, Araip.V3NDH, Araip.P362B, Araip.256VQ, Araip.SHT3U, Araip.XIL9V, Araip.0V3N6, Araip.FGT8M, Araip.2JP78, Araip.NUV8F, Araip.TNA05, Araip.I0PWR, Araip.F5F3I, Araip.D1J0F

Targets with a motif in a conserved element (130):
Araip.20VGU, Araip.M6BM1, Araip.ZN6UI, Araip.B6U37, Araip.6IK4X, Araip.F8RVF, Araip.698LF, Araip.S13N9, Araip.6I7F3, Araip.JRQ56, Araip.I0S4M, Araip.JYT9K, Araip.DN1XY, Araip.NVV9S, Araip.XA2ER, Araip.S2MNM, Araip.2D0HD, Araip.6MJ6V, Araip.1837D, Araip.L5Z5H, Araip.2SJ3D, Araip.T9DPL, Araip.A2M1Q, Araip.NH8DL, Araip.0A91K,
Araip.5HU0M, Araip.LJ0YJ, Araip.FK103, Araip.YU2P6, Araip.3NM2I, Araip.NGD50, Araip.436KL, Araip.RF1QP, Araip.A0YGN, Araip.VX5KB, Araip.1B5TE, Araip.0ER3Q, Araip.J7DQ5, Araip.ZZ7AC, Araip.UPC9C, Araip.W0E3Z, Araip.94J95, Araip.BSM4X, Araip.I1AVC, Araip.63SUV, Araip.JJK48, Araip.LG2HZ, Araip.53FML, Araip.T34FF, Araip.P55C3,
Araip.VRE44, Araip.4X32K, Araip.C0HWJ, Araip.L4H9I, Araip.RPE5K, Araip.40GWN, Araip.U7P38, Araip.3C7F6, Araip.PF9BE, Araip.TS0SQ, Araip.ZJ9U8, Araip.I3MB4, Araip.TQ2BR, Araip.ZPW0R, Araip.LS3Z2, Araip.LC449, Araip.135BH, Araip.XIC7H, Araip.UZW4Z, Araip.UI5T6, Araip.444ZW, Araip.FD48J, Araip.717JL, Araip.Q5L67, Araip.J2JKQ,
Araip.BS6AR, Araip.EJ1RQ, Araip.3V93V, Araip.AT5WI, Araip.2I1EM, Araip.LVS81, Araip.8B943, Araip.Q66I5, Araip.X69LT, Araip.1ZF80, Araip.8IP8K, Araip.IET6L, Araip.VM0EI, Araip.914CH, Araip.24XA5, Araip.1M8MW, Araip.6P41M, Araip.II3JM, Araip.P20M1, Araip.QUX0P, Araip.7A2P0, Araip.BQ1MJ, Araip.NXP64, Araip.V7P6Y, Araip.82DPQ,
Araip.KCL5W, Araip.V6VZI, Araip.T1SIZ, Araip.3UD39, Araip.25CKK, Araip.UI7LD, Araip.CWK8V, Araip.7XP2T, Araip.K6B0A, Araip.V2W5P, Araip.I4GZH, Araip.DQZ2Q, Araip.M08WR, Araip.WGD9I, Araip.IFP77, Araip.D7RCX, Araip.04KZI, Araip.ZG2VU, Araip.W3HRA, Araip.JZ1G7, Araip.QD22A, Araip.Q32X0, Araip.Y6SH4, Araip.26W3E, Araip.KU4XK,
Araip.2LP4Y, Araip.56LBV, Araip.K8FDC, Araip.SSG82, Araip.86RJH
